One subsystem of Gut microbiome atlas model msp_0641, a genome-scale metabolic model of unclassified Ruminococcaceae (metagenomic species pangenome msp_0641): 6 reactions.
The model file names no subsystems; reactions are grouped by the subsystem or pathway that their identifiers have in BiGG, VMH, KEGG or MetaCyc, so a group may be only a fragment of its pathway.

1. Glycerone-phosphate phospho-lyase, EC 4.2.3.3
   Glycerone-phosphate → Phosphate + H+ + 2-Oxopropanal  (cytosol)

2. Propane-1,2-diol:NAD+ oxidoreductase, EC 1.1.1.77
   NADH + H+ + L-Lactaldehyde → NAD + 1,2-Propanediol  (cytosol)

3. Acetyl-CoA:formate C-acetyltransferase, EC 2.3.1.54
   CoA + 2-Oxobutyrate → Formate + Propionyl-CoA  (cytosol)

4. acetyl-CoA:phosphate acetyltransferase, EC 2.3.1.8
   Phosphate + H+ + Propionyl-CoA ⇌ CoA + Propionyl phosphate  (cytosol)

5. ATP:acetate phosphotransferase, EC 2.7.2.1, 2.7.2.15
   ADP + Propionyl phosphate → ATP + H+ + Propionate  (cytosol)

6. Propanoyl-CoA:(acceptor) 2,3-oxidoreductase, EC 1.3.99.3
   Propionyl-CoA + Electron-transferring flavoprotein ⇌ Acrylyl-CoA + Reduced electron-transferring flavoprotein  (cytosol)

Subsystem: Propanoate metabolism